Organism: Eucalyptus grandis
Source: MapMan bin assignment (MapMan 3, Phytozome 201)

Genes assigned to this bin (29):
LOC104453964, XM_030649913.1, EUGRSUZ_G03215, LOC104440449, XM_030637552.1, LOC104451945, LOC104427455, LOC104449559, LOC104432646, XM_030637456.1, LOC104414243, LOC104425694, LOC104421081, LOC104453929, LOC104451624, LOC104434228, EUGRSUZ_J00463, LOC104426628, EUGRSUZ_B02139, LOC104437060, LOC104418929, LOC104449247, LOC104418760, LOC104418441, EUGRSUZ_L02444,
LOC104415657, EUGRSUZ_J00213, LOC104444336, LOC104430619

MapMan bin: cell > cycle > peptidylprolyl isomerase
Identifier: 31.3.1
Parent bin: cell > cycle
